# cAMP signaling pathway - Bubalus kerabau (carabao)
KEGG pathway bke04024
Organism: Bubalus kerabau (carabao) (Eukaryotes > Animals > Mammals > Artiodactyla)
Derived from the reference map by orthology, which does not show that the pathway is active here.
Only part of this genome's gene assignments is listed here.
Class: Environmental Information Processing > Signal transduction

Interactions and regulation (reference wiring, genes placed by orthology):
  Key: -> activation, -| inhibition, => induced expression, =| repressed expression, --- binding, -+- dissociation, ..> indirect effect, -/- lost interaction, ... state change.
  Prostaglandin I2 -> ADRB1 group (ADRB1, ADRB2, DRD1, DRD5, ADORA2A, HTR6, PTGER2, ADCYAP1R1, CRHR2, LHCGR, MC2R, FSHR, GIPR, NPR1)
  Oleoylethanolamide -> ADRB1 group
  L-Adrenaline -> ADRB1 group; ADRB2 group (ADRB2, HTR1E, HTR1A, HTR1F, HTR1D, HTR1B, CHRM1, CHRM2, DRD2, GABBR1, GABBR2, ADORA1, EDNRA, NPY1R, SSTR2, SSTR5, HCAR2, SUCNR1, PTGER3, OXTR, GHSR, 129630790 [FFAR2])
  ADRB2 group -> GNAI2/GNAI3/GNAI1
  GNAI2/GNAI3/GNAI1 -| ADCY1 group (ADCY1, ADCY2, ADCY3, ADCY4, ADCY5, ADCY6, ADCY7, ADCY8, ADCY9)
  ADCY1 group -> 3',5'-Cyclic AMP
  3',5'-Cyclic AMP -> HCN2; CNGA1 group (CNGA1, CNGA2, CNGA3, CNGB1, CNGB3); RAPGEF3/RAPGEF4; PRKACA/PRKACB; POPDC2/POPDC3
  RAPGEF3/RAPGEF4 -> RRAS/RRAS2; MAPK8/MAPK9/MAPK10; RAP1B
  RRAS/RRAS2 -> PLD1/PLD2; PLCE1
  PLCE1 -> Diacylglycerol; D-myo-Inositol 1,4,5-trisphosphate
  PLD1/PLD2 -> Phosphatidate
  RAP1B -> PLCE1; TIAM1; VAV2/VAV1/VAV3; AFDN; PIK3CA group (PIK3CA, PIK3CB, PIK3CD, PIK3R2, PIK3R1, PIK3R3); BRAF; RAF1
  VAV2/VAV1/VAV3 -> RAC1/RAC2
  RAC1/RAC2 -> PAK1
  TIAM1 -> RAC1/RAC2
  BRAF -> MAP2K1/MAP2K2 (phosphorylation)
  MAP2K1/MAP2K2 -> MAPK1/MAPK3 (phosphorylation)
  MAPK1/MAPK3 -> CREB1 group (CREB1, CREB3L1, CREB3L3, CREB3, CREB3L4, CREB3L2, CREB5) (phosphorylation)
  CREB1 group => BDNF; FOS; JUN
  RAF1 -> MAP2K1/MAP2K2 (phosphorylation)
  PIK3CA group -> AKT2/AKT1/AKT3 (indirect effect)
  PRKACA/PRKACB -> SOX9; 129630115 [ORAI1]
  PRKACA/PRKACB -| BAD; RHOA; NFATC1; GLI3; RAF1 (phosphorylation)
  PRKACA/PRKACB -> the complex of CREBBP/EP300 + CREB1 group; the complex of NFKB1/RELA + NFKBIA; PPARA; PLN; RYR2; GRIN1 group (GRIN1, GRIN2A, GRIN2C, GRIN2D, GRIN3B); GRIA1 group (GRIA1, GRIA2, GRIA3, GRIA4); CFTR; SLC9A1; ATP2B2 group (ATP2B2, ATP2B3, ATP2B4, ATP2B1); CACNA1C group (CACNA1C, CACNA1D, CACNA1F, CACNA1S); PDE3A group (PDE3A, PDE4C, PDE4A, PDE4D, PDE4B, PDE10A); LIPE; TNNI3 (phosphorylation)
  GLI3 => GLI1; PTCH1; HHIP
  NFATC1 => F2R
  PPARA => ACOX1/ACOX3
  SOX9 => AMH
  RHOA -> ROCK1/ROCK2
  ROCK1/ROCK2 -| PPP1R12A (phosphorylation)
  PPP1R12A -| MYL9 (dephosphorylation)
  POPDC2/POPDC3 --- KCNK2
  VIP -> ADRB1 group
  GCG -> ADRB1 group
  GPHA2/GPHB5 -> ADRB1 group
  L-Noradrenaline -> ADRB1 group; ADRB2 group
  CGA/TSHB -> ADRB1 group
  GIP -> ADRB1 group
  NPPA -> ADRB1 group
  CRH -> ADRB1 group
  CGA -> ADRB1 group
  ADCYAP1 -> ADRB1 group
  POMC -> ADRB1 group
  Serotonin -> ADRB1 group; ADRB2 group
  Dopamine -> ADRB1 group; ADRB2 group
  3-Hydroxyoctanoate -> ADRB2 group
  4-Aminobutanoate -> ADRB2 group
  EDN1 -> ADRB2 group
  (S)-Lactate -> ADRB2 group
  SST -> ADRB2 group
  Adenosine -> ADRB1 group; ADRB2 group
  Acetylcholine -> ADRB2 group
  (R)-3-Hydroxybutanoate -> ADRB2 group
  Succinate -> ADRB2 group
  Prostaglandin E2 -> ADRB1 group; ADRB2 group
  PPP1CB/PPP1CC/PPP1CA -| CREB1 group
  NPY -> ADRB2 group
  OXT -> ADRB2 group
  Calcium cation -> CALML4 group (CALML4, CALM1, CALM2, CALM3, CALML6, 129624944 [CALM], 129655388 [CALM], 129659033 [CALM])
  CALML4 group -> ADCY1 group
  CAMK2G group (CAMK2G, CAMK2A, CAMK2D, CAMK2B) -| ADCY1 group
  CAMK2G group -| PDE3A group (phosphorylation)
  NFKB1/RELA => AMH

Genes:
  ACOX1 (129648654): acyl-CoA oxidase [K00232; EC 1.3.3.6]
  ACOX3 (129658148): acyl-CoA oxidase [K00232; EC 1.3.3.6]
  PIK3CA (129643848): phosphatidylinositol-4,5-bisphosphate 3-kinase catalytic subunit alpha/beta/delta [K00922; EC 2.7.1.153]
  PIK3CB (129644127): phosphatidylinositol-4,5-bisphosphate 3-kinase catalytic subunit alpha/beta/delta [K00922; EC 2.7.1.153]
  PIK3CD (129653077): phosphatidylinositol-4,5-bisphosphate 3-kinase catalytic subunit alpha/beta/delta [K00922; EC 2.7.1.153]
  PLD1 (129643890): phospholipase D1/2 [K01115; EC 3.1.4.4]
  PLD2 (129651335): phospholipase D1/2 [K01115; EC 3.1.4.4]
  FXYD2 (129628748): sodium/potassium-transporting ATPase subunit gamma (FXYD domain-containing ion transport regulator 2) [K01538]
  ATP1B4 (129638563): sodium/potassium-transporting ATPase subunit beta [K01540]
  ATP1B3 (129644099): sodium/potassium-transporting ATPase subunit beta [K01540]
  ATP1B2 (129651323): sodium/potassium-transporting ATPase subunit beta [K01540]
  ATP1B1 (129652991): sodium/potassium-transporting ATPase subunit beta [K01540]
  BAD (129652381): Bcl-2-antagonist of cell death [K02158]
  CALML4 (129620953): calmodulin [K02183]
  CALM1 (129621912): calmodulin [K02183]
  CALM2 (129623033): calmodulin [K02183]
  129624944: calmodulin [K02183]
  CALM3 (129630915): calmodulin [K02183]
  CALML6 (129654293): calmodulin [K02183]
  129655388: calmodulin [K02183]
  129659033: calmodulin [K02183]
  NFKB1 (129657537): nuclear factor NF-kappa-B p105 subunit [K02580]
  PIK3R2 (129623668): phosphoinositide-3-kinase regulatory subunit alpha/beta/delta [K02649]
  PIK3R1 (129633234): phosphoinositide-3-kinase regulatory subunit alpha/beta/delta [K02649]
  PIK3R3 (129655509): phosphoinositide-3-kinase regulatory subunit alpha/beta/delta [K02649]
  F2R (129620851): coagulation factor II (thrombin) receptor [K03914]
  CHRM1 (129652406): muscarinic acetylcholine receptor M1 [K04129]
  CHRM2 (129658659): muscarinic acetylcholine receptor M2 [K04130]
  ADRB1 (129636890): adrenergic receptor beta-1 [K04141]
  ADRB2 (129635180): adrenergic receptor beta-2 [K04142]
  DRD1 (129620827): dopamine receptor D1 [K04144]
  DRD2 (129628019): dopamine receptor D2 [K04145]
  HTR1E (129619986): 5-hydroxytryptamine receptor 1 [K04153]
  HTR1A (129633126): 5-hydroxytryptamine receptor 1 [K04153]
  HTR1F (129644776): 5-hydroxytryptamine receptor 1 [K04153]
  HTR1D (129647938): 5-hydroxytryptamine receptor 1 [K04153]
  HTR1B (129659972): 5-hydroxytryptamine receptor 1 [K04153]
  HTR6 (129647109): 5-hydroxytryptamine receptor 6 [K04162]
  EDNRA (129630173): endothelin receptor type A [K04197]
  MC2R (129635923): melanocortin 2 receptor [K04200]
  NPY1R (129657146): neuropeptide Y receptor type 1 [K04204]
  SSTR2 (129651100): somatostatin receptor 2 [K04218]
  SSTR5 (129638148): somatostatin receptor 5 [K04221]
  OXTR (129635206): oxytocin receptor [K04229]
  FSHR (129623046): follicle stimulating hormone receptor [K04247]
  LHCGR (129623045): lutropin-choriogonadotropic hormone receptor [K04248]
  PTGER2 (129620399): prostaglandin E receptor 2 [K04259]
  PTGER3 (129655278): prostaglandin E receptor 3 [K04260]
  ADORA1 (129652746): adenosine receptor A1 [K04265]
  ADORA2A (129629623): adenosine receptor A2a [K04266]
  GHSR (129644925): growth hormone secretagogue receptor [K04284]
  129630790: free fatty acid receptor 2 [K04328]
  PRKACA (129624783): protein kinase A [K04345; EC 2.7.11.11]
  PRKACB (129655220): protein kinase A [K04345; EC 2.7.11.11]
  RAPGEF4 (129646286): Rap guanine nucleotide exchange factor 4 [K04351]
  BDNF (129629252): brain-derived neurotrophic factor [K04355]
  BRAF (129659580): B-Raf proto-oncogene serine/threonine-protein kinase [K04365; EC 2.7.11.1]
  RAF1 (129634939): RAF proto-oncogene serine/threonine-protein kinase [K04366; EC 2.7.11.1]
  MAP2K1 (129620923): mitogen-activated protein kinase kinase 1 [K04368; EC 2.7.12.2]
  MAP2K2 (129627606): mitogen-activated protein kinase kinase 2 [K04369; EC 2.7.12.2]
  MAPK1 (129629641): mitogen-activated protein kinase 1/3 [K04371; EC 2.7.11.24]
  MAPK3 (129637806): mitogen-activated protein kinase 1/3 [K04371; EC 2.7.11.24]
  FOS (129621813): proto-oncogene protein c-fos [K04379]
  RAC1 (129638016): Ras-related C3 botulinum toxin substrate 1 [K04392]
  PAK1 (129652614): serine/threonine-protein kinase PAK 1 [K04409; EC 2.7.11.1]
  MAPK8 (129621619): mitogen-activated protein kinase 8/9/10 (c-Jun N-terminal kinase) [K04440; EC 2.7.11.24]
  MAPK9 (129622338): mitogen-activated protein kinase 8/9/10 (c-Jun N-terminal kinase) [K04440; EC 2.7.11.24]
  MAPK10 (129658072): mitogen-activated protein kinase 8/9/10 (c-Jun N-terminal kinase) [K04440; EC 2.7.11.24]
  NFATC1 (129636252): nuclear factor of activated T-cells, cytoplasmic 1 [K04446]
  JUN (129655379): transcription factor AP-1 [K04448]
  AKT2 (129630832): RAC serine/threonine-protein kinase [K04456; EC 2.7.11.1]
  AKT1 (129633877): RAC serine/threonine-protein kinase [K04456; EC 2.7.11.1]
  AKT3 (129652971): RAC serine/threonine-protein kinase [K04456; EC 2.7.11.1]
  CREBBP (129637428): E1A/CREB-binding protein [K04498; EC 2.3.1.48]
  EP300 (129641838): E1A/CREB-binding protein [K04498; EC 2.3.1.48]
  RHOA (129635364): Ras homolog gene family, member A [K04513]
  ROCK1 (129636153): Rho-associated protein kinase 1 [K04514; EC 2.7.11.39]
  CAMK2G (129620295): calcium/calmodulin-dependent protein kinase (CaM kinase) II [K04515; EC 2.7.11.17]
  CAMK2A (129635498): calcium/calmodulin-dependent protein kinase (CaM kinase) II [K04515; EC 2.7.11.17]
  CAMK2D (129657636): calcium/calmodulin-dependent protein kinase (CaM kinase) II [K04515; EC 2.7.11.17]
  CAMK2B (129659392): calcium/calmodulin-dependent protein kinase (CaM kinase) II [K04515; EC 2.7.11.17]
  CRHR2 (129659252): corticotropin releasing hormone receptor 2 [K04579]
  GIPR (129630858): gastric inhibitory polypeptide receptor [K04580]
  ADCYAP1R1 (129658568): pituitary adenylate cyclase-activating polypeptide type I receptor [K04587]
  GABBR1 (129645665): gamma-aminobutyric acid type B receptor [K04615]
  GABBR2 (129650299): gamma-aminobutyric acid type B receptor [K04615]
  GNAI2 (129634986): guanine nucleotide-binding protein G(i) subunit alpha [K04630]
  GNAI3 (129655005): guanine nucleotide-binding protein G(i) subunit alpha [K04630]
  GNAI1 (129659070): guanine nucleotide-binding protein G(i) subunit alpha [K04630]
  AMH (129628305): anti-mullerian hormone [K04665]
  NFKBIA (129634376): NF-kappa-B inhibitor alpha [K04734]
  RELA (129652322): transcription factor p65 [K04735]
  CACNA1C (129643327): voltage-dependent calcium channel L type alpha-1C [K04850]
  CACNA1D (129635052): voltage-dependent calcium channel L type alpha-1D [K04851]
  CACNA1F (129640370): voltage-dependent calcium channel L type alpha-1F [K04853]
  CACNA1S (129653463): voltage-dependent calcium channel L type alpha-1S [K04857]
  KCNK2 (129654068): potassium channel subfamily K member 2 [K04913]
  CNGA1 (129657837): cyclic nucleotide gated channel alpha 1 [K04948]
  CNGA2 (129639466): cyclic nucleotide gated channel alpha 2 [K04949]
  CNGA3 (129622770): cyclic nucleotide gated channel alpha 3 [K04950]
  CNGB1 (129631385): cyclic nucleotide gated channel beta 1 [K04952]
  CNGB3 (129627104): cyclic nucleotide gated channel beta 3 [K04953]
  HCN2 (129631563): hyperpolarization activated cyclic nucleotide-gated potassium channel 2 [K04955]
  RYR2 (129658082): ryanodine receptor 2 [K04962]
  CFTR (129659158): cystic fibrosis transmembrane conductance regulator [K05031; EC 5.6.1.6]
  GRIA1 (129636187): glutamate receptor 1 [K05197]
  GRIA2 (129629496): glutamate receptor 2 [K05198]
  GRIA3 (129639599): glutamate receptor 3 [K05199]
  GRIA4 (129628037): glutamate receptor 4 [K05200]
  GRIN1 (129623765): glutamate receptor ionotropic, NMDA 1 [K05208]
  GRIN2A (129637392): glutamate receptor ionotropic, NMDA 2A [K05209]
  GRIN2C (129648614): glutamate receptor ionotropic, NMDA 2C [K05211]
  GRIN2D (129630945): glutamate receptor ionotropic, NMDA 2D [K05212]
  GRIN3B (129629185): glutamate receptor ionotropic, NMDA 3B [K05214]
  POMC (129622509): proopiomelanocortin [K05228]
  NPY (129658582): neuropeptide Y [K05232]
  SST (129644889): somatostatin [K05237]
  OXT (129625690): oxytocin-neurophysin 1 [K05243]
  TSHB (129656089): thyrotropin subunit beta [K05251]
  CRH (129626731): corticotropin-releasing hormone [K05256]
  GIP (129651281): gastric inhibitory polypeptide [K05258]
  GCG (129647710): glucagon [K05259]
  ADCYAP1 (129636083): pituitary adenylate cyclase-activating polypeptide [K05262]
  VIP (129619475): vasoactive intestinal peptide [K05264]
  129624251: LOW QUALITY PROTEIN: ATP-binding cassette sub-family C member 4-like [K05673]
  129624632: ATP-binding cassette sub-family C member 4 isoform X1 [K05673]
  129624634: ATP-binding cassette sub-family C member 4-like [K05673]
  129624670: ATP-binding cassette sub-family C member 4-like isoform X1 [K05673]
  AFDN (129620253): afadin [K05702]
  VAV2 (129623736): guanine nucleotide exchange factor VAV [K05730]
  VAV1 (129626742): guanine nucleotide exchange factor VAV [K05730]
  VAV3 (129655034): guanine nucleotide exchange factor VAV [K05730]
  TIAM1 (129643337): T-lymphoma invasion and metastasis-inducing protein 1 [K05731]
  SLC9A1 (129646979): solute carrier family 9 (sodium/hydrogen exchanger), member 1 [K05742]
  DRD5 (129657313): dopamine receptor D5 [K05840]
  ATP2B2 (129634753): P-type Ca2+ transporter type 2B [K05850; EC 7.2.2.10]
  ATP2B3 (129638539): P-type Ca2+ transporter type 2B [K05850; EC 7.2.2.10]
  ATP2B4 (129652751): P-type Ca2+ transporter type 2B [K05850; EC 7.2.2.10]
  ATP2B1 (129655427): P-type Ca2+ transporter type 2B [K05850; EC 7.2.2.10]
  PLN (129619752): phospholamban [K05852]
  ATP2A2 (129630337): P-type Ca2+ transporter type 2A [K05853; EC 7.2.2.10]
  ATP2A1 (129638174): P-type Ca2+ transporter type 2A [K05853; EC 7.2.2.10]
  ATP2A3 (129649441): P-type Ca2+ transporter type 2A [K05853; EC 7.2.2.10]
  PLCE1 (129637053): phosphatidylinositol phospholipase C, epsilon [K05860; EC 3.1.4.11]
  CREB1 (129646699): cyclic AMP-responsive element-binding protein 1 [K05870]
  PTCH1 (129650476): patched 1 [K06225]
  GLI3 (129659409): zinc finger protein GLI3 [K06230]
  HHIP (129629497): hedgehog interacting protein [K06231]
  PPP1CB (129623321): serine/threonine-protein phosphatase PP1 catalytic subunit [K06269; EC 3.1.3.16]
  PPP1CC (129629558): serine/threonine-protein phosphatase PP1 catalytic subunit [K06269; EC 3.1.3.16]
  PPP1CA (129652265): serine/threonine-protein phosphatase PP1 catalytic subunit [K06269; EC 3.1.3.16]
  PPP1R12A (129656354): protein phosphatase 1 regulatory subunit 12A [K06270]
  LIPE (129630847): hormone-sensitive lipase [K07188; EC 3.1.1.79]
  PPARA (129637933): peroxisome proliferator-activated receptor alpha [K07294]
  RRAS (129631834): Ras-related protein R-Ras [K07829]
  RRAS2 (129628921): Ras-related protein R-Ras2 [K07830]
  RAP1B (129651251): Ras-related protein Rap-1B [K07836]
  RAC2 (129647002): Ras-related C3 botulinum toxin substrate 2 [K07860]
  RAPGEF3 (129652833): Rap guanine nucleotide exchange factor 3 [K08014]
  ADCY1 (129659379): adenylate cyclase 1 [K08041; EC 4.6.1.1]
  ADCY2 (129633165): adenylate cyclase 2 [K08042; EC 4.6.1.1]
  ADCY3 (129623391): adenylate cyclase 3 [K08043; EC 4.6.1.1]
  ADCY4 (129621022): adenylate cyclase 4 [K08044; EC 4.6.1.1]
  ADCY5 (129643624): adenylate cyclase 5 [K08045; EC 4.6.1.1]
  ADCY6 (129653060): adenylate cyclase 6 [K08046; EC 4.6.1.1]
  ADCY7 (129632329): adenylate cyclase 7 [K08047; EC 4.6.1.1]
  ADCY8 (129626579): adenylate cyclase 8 [K08048; EC 4.6.1.1]
  ADCY9 (129638001): adenylate cyclase 9 [K08049; EC 4.6.1.1]
  HCAR2 (129630220): hydroxycarboxylic acid receptor 2/3 [K08402]
  CGA (129619414): glycoprotein hormones alpha chain [K08522]
  CREB5 (129659281): cyclic AMP-responsive element-binding protein 5 [K09047]
  CREB3L1 (129627625): cyclic AMP-responsive element-binding protein 3 [K09048]
  CREB3L3 (129642077): cyclic AMP-responsive element-binding protein 3 [K09048]
  CREB3 (129650223): cyclic AMP-responsive element-binding protein 3 [K09048]
  CREB3L4 (129654705): cyclic AMP-responsive element-binding protein 3 [K09048]
  CREB3L2 (129659554): cyclic AMP-responsive element-binding protein 3 [K09048]
  SUCNR1 (129644965): succinate receptor 1 [K10042]
  TNNI3 (129631294): troponin I, cardiac muscle [K12044]
  NPR1 (129654714): atrial natriuretic peptide receptor 1 [K12323; EC 4.6.1.2]
  NPPA (129653988): natriuretic peptide A [K12334]
  MYL9 (129625901): myosin regulatory light chain 9 [K12755]
  PDE4C (129623630): cAMP-specific phosphodiesterase 4 [K13293; EC 3.1.4.53]
  PDE4A (129625752): cAMP-specific phosphodiesterase 4 [K13293; EC 3.1.4.53]
  PDE4D (129633318): cAMP-specific phosphodiesterase 4 [K13293; EC 3.1.4.53]
  PDE4B (129655309): cAMP-specific phosphodiesterase 4 [K13293; EC 3.1.4.53]
  129630115: calcium release-activated calcium channel protein 1 [K16056]
  EDN1 (129647416): endothelin-1 [K16366]
  GLI1 (129650208): zinc finger protein GLI1 [K16797]
  ROCK2 (129623455): Rho-associated protein kinase 2 [K17388; EC 2.7.11.39]
  SOX9 (129651097): transcription factor SOX9 (SOX group E) [K18435]
  PDE10A (129659941): cAMP and cAMP-inhibited cGMP 3',5'-cyclic phosphodiesterase 10 [K18438; EC 3.1.4.17, 3.1.4.35]
  PDE3A (129645932): cGMP-inhibited 3',5'-cyclic phosphodiesterase A [K19021; EC 3.1.4.17]
  GPHA2 (129652360): glycoprotein hormone alpha-2 [K25483]
  GPHB5 (129620637): glycoprotein hormone beta-5 [K25484]
  POPDC2 (129643569): popeye domain-containing protein 2 [K26206]
  POPDC3 (129619878): popeye domain-containing protein 3 [K26207]
